Organism: Dioscorea rotundata
Source: DrotundataCyc enzyme list, placed on PMN pathways by enzyme name (computationally predicted pathway/genome database)

Steps:
1. chorismate => prephenate (EC 5.4.99.5)
   enzyme: chorismate mutase, encoded by DRNTG_18726, DRNTG_25809
2. prephenate + L-aspartate <=> L-arogenate + oxaloacetate (EC 2.6.1.78)
   no enzyme is linked to this step in the database
3. prephenate + L-glutamate <=> L-arogenate + 2-oxoglutarate (EC 2.6.1.79)
   no enzyme is linked to this step in the database
   follows step 1
4. L-arogenate + NAD+ => L-tyrosine + CO2 + NADH (EC 1.3.1.43)
   enzyme: arogenate dehydrogenase, encoded by DRNTG_01280, DRNTG_02410, DRNTG_28225
   follows step 2

Genes (5): DRNTG_18726, DRNTG_25809, DRNTG_01280, DRNTG_02410, DRNTG_28225

The pathway described above is: L-tyrosine biosynthesis III

Identifier: PWY-6120
Pathway class: L-tyrosine Biosynthesis
Expected taxonomic range: Embryophyta; Fungi; Bacteria
References: PMID 12354106, 4206476, 4379953, 15171683, 2590341

Summary (from the reference record of this pathway):
General Background The three aromatic amino acids, L-tryptophan, L-tyrosine, and L-phenylalanine, derived from the common precursor chorismate, are constituents of proteins, and precursors of many plant secondary metabolites. Two steps are required for conversion of prephenate to L-tyrosine: a dehydrogenation/decarboxylation and a transamination. Two possible routes for this conversion are known. In the route described in tyrosine biosynthesis I the decarboxylation occurs first, resulting in the intermediate 4-hydroxyphenylpyruvate, followed by a transamination to L-tyrosine. In the second route, described here, transamination occurs first, resulting in formation of L-arogenate, which is subsequently decarboxylated to L-tyrosine. While the first route has been confirmed in many microorganisms, including E.coli and yeast, some other bacteria, including cyanobacteria, as well as many plants, employ the arogenate route [PMID 4206476, 3298985]. The two routes have been reported to co-exist in many microorganisms. In addition, the 4-hydroxyphenylpyruvate route cannot be completely ruled out for plants based on these facts: 1) early studies detected prephenate dehydrogenase activity in mung bean shoots [PMID 4379953]. 2) the Arabidopsis arogenate dehydrogenase TyrAAT2 presents a weak prephenate dehydrogenase activity [PMID 12354106], even though the high Km for prephenate and low specific activity of prephenate dehydrogenase reaction indicates the reaction is unlikely physiologically significant. Two types of arogenate dehydrogenase are known, that utilze either NADP+ or NAD+. These two types are described by the pathways tyrosine biosynthesis II and tyrosine biosynthesis III, respectively. About This Pathway The two key reactions in this pathway are catalyzed by the enzymes prephenate aminotransferase and arogenate dehydrogenase, respectively. Arogenate is the branch-point and the immediate precursor for the synthesis of both tyrosine and phenylalanine. Arogenate dehydrogenase is the key enzyme channeling arogenate towards tyrosine synthesis. Its activity is strongly feedback inhibited by tyrosine. The Arabidopsis arogenate dehydrogenase [PMID 12354106], as well as the enzyme from the cyanobacterium Synechocystis sp. PCC 6803 [PMID 15171683], are strictly NADP-dependent (see tyrosine biosynthesis II). The enzymes from maize and the actinobacterium Actinoplanes missouriensis [PMID 2590341] are strictly NAD-dependent.
